EMBL GEMs Streptomyces venezuelae ATCC 15439: Redox Metabolism
Organism: Streptomyces venezuelae ATCC 15439
5 reactions and 8 genes.
The model file names no subsystems; reactions are grouped by the subsystem or pathway that their identifiers have in BiGG, VMH, KEGG or MetaCyc, so a group may be only a fragment of its pathway.

1. BMNMSHS
   Mycothiol (reduced) + Bimane -> 2 H+ + Bimane conjugated mycothiol (mtb)  (cytosol)

2. Cys-1D-myo-inositol 2-deoxy-D-glucopyranoside synthase (CIGAMS)
   ATP + L-Cysteine + 1D-myo-inositol 2-deoxy-D-glucopyranoside -> AMP + 2 H+ + Diphosphate + Cys-1D-myo-inositol 2-deoxy-D-glucopyranoside  (cytosol)
   Genes: WP_055644433.1

3. Formyl coa hydrolase (FCOAH2), EC 3.1.2.10
   Formyl-CoA + H2O -> CoA + Formate + H+  (cytosol)
   Genes: WP_055644799.1

4. Peroxidase (multiple substrates) (PRDX), EC 1.11.1.7
   Hydrogen peroxide + Methanol -> Formaldehyde + 2 H2O  (cytosol)
   Genes: WP_055639590.1

5. Aldehyde dehydrogenase  formaldehyde  NAD (ALDD1), EC 1.2.1.46
   Formaldehyde + H2O + NAD+ -> Formate + 2 H+ + NADH  (cytosol)
   Genes: WP_055641643.1 or WP_055641683.1 or WP_055642760.1 or WP_055644264.1 or WP_055646416.1